Purine metabolism in Schizosaccharomyces pombe
Subsystem of ecModel (Yeast-Species-GEMs, ec_Schizosaccharomyces_pombe_GEM), a genome-scale metabolic model of Schizosaccharomyces pombe. It holds 134 reactions and 50 genes.

1. adenine deaminase (No1) (r_0138No1)
   adenine + H+ + H2O + 2.073e-05 prot_Q9P6I7 → ammonium + hypoxanthine  (cytoplasm)
   Genes: AAH1 [ADE_SCHPO]

2. inosine phosphorylase (reversible) (No1) (r_0951_REVNo1)
   alpha-D-ribose 1-phosphate(2-) + hypoxanthine + 2.1872e-06 prot_Q9UTG1 → inosine + phosphate  (cytoplasm)
   Genes: PNP1 [PNPH_SCHPO]

3. inosine phosphorylase (No1) (r_0951No1)
   inosine + phosphate + 2.3343e-06 prot_Q9UTG1 → alpha-D-ribose 1-phosphate(2-) + hypoxanthine  (cytoplasm)
   Genes: PNP1 [PNPH_SCHPO]

4. phosphopentomutase (arm) (arm_r_0907)
   alpha-D-ribose 1-phosphate(2-) → pmet_r_0907  (cytoplasm)
   Genes: PGM1 [PGM_SCHPO] or PGM2 [YMR105C] or PRM15 [PGM3_SCHPO]

5. phosphopentomutase (No1) (r_0907No1)
   0.00037538 prot_O74374 + pmet_r_0907 → ribose-5-phosphate  (cytoplasm)
   Genes: PGM1 [PGM_SCHPO]

6. phosphoribosylpyrophosphate synthetase (arm) (arm_r_0916)
   ATP + ribose-5-phosphate → pmet_r_0916  (cytoplasm)
   Genes: (PRS1 [KPR1_SCHPO] and PRS2 [YER099C]) or (PRS1 [KPR1_SCHPO] and PRS4 [KPR2_SCHPO]) or (PRS2 [YER099C] and PRS5 [KPR5_SCHPO]) or (PRS4 [KPR2_SCHPO] and PRS5 [KPR5_SCHPO])

7. phosphoribosylpyrophosphate synthetase (No1) (r_0916No1)
   pmet_r_0916 + 0.00042088 prot_P38620 + 0.00042088 prot_P41831 → AMP + H+ + PRPP  (cytoplasm)
   Genes: PRS1 [KPR1_SCHPO] and PRS2 [YER099C]

8. adenine phosphoribosyltransferase (No1) (r_0139No1)
   adenine + PRPP + 9.9206e-05 prot_O42842 → AMP + diphosphate  (cytoplasm)
   Genes: APT1 [APT_SCHPO]

9. phosphoribosylpyrophosphate amidotransferase (No1) (r_0915No1)
   H2O + L-glutamine + PRPP + 0.0023148 prot_P41390 → 5-phosphoribosylamine + diphosphate + L-glutamate  (cytoplasm)
   Genes: ADE4 [PUR1_SCHPO]

10. phosphoribosylglycinamidine synthetase (No1) (r_0914No1)
   5-phosphoribosylamine + ATP + L-glycine + 3.9683e-05 prot_P20772 → 5-phospho-ribosyl-glycineamide + ADP + H+ + phosphate  (cytoplasm)
   Genes: ADE5,7 [PUR2_SCHPO]

11. glycinamide ribotide transformylase (No1) (r_0499No1)
   10-formyl-THF + 5-phospho-ribosyl-glycineamide + 3.7037e-05 prot_Q9UUK7 → 5'-phosphoribosyl-N-formylglycineamide + H+ + THF  (cytoplasm)
   Genes: ADE8 [PUR3_SCHPO]

12. 5'-phosphoribosylformyl glycinamidine synthetase (No1) (r_0079No1)
   5'-phosphoribosyl-N-formylglycineamide + ATP + H2O + L-glutamine + 0.0055556 prot_O14228 → 5'-phosphoribosyl-N-formylglycineamidine + ADP + H+ + L-glutamate + phosphate  (cytoplasm)
   Genes: ADE6 [PUR4_SCHPO]

13. phopshoribosylaminoimidazole synthetase (No1) (r_0855No1)
   5'-phosphoribosyl-N-formylglycineamidine + ATP + 3.9683e-05 prot_P20772 → 5'-phosphoribosyl-5-aminoimidazole + ADP + 2 H+ + phosphate  (cytoplasm)
   Genes: ADE5,7 [PUR2_SCHPO]

14. phosphoribosylaminoimidazole-carboxylase (No1) (r_0911No1)
   5'-phosphoribosyl-5-aminoimidazole + ATP + carbon dioxide + H2O + 6.9444e-06 prot_P15567 → ADP + H+ + phosphate + phosphoribosyl-carboxy-aminoimidazole  (cytoplasm)
   Genes: ADE2 [PUR6_SCHPO]

15. phosphoribosyl amino imidazolesuccinocarbozamide synthetase (No1) (r_0908No1)
   ATP + L-aspartate + phosphoribosyl-carboxy-aminoimidazole + 3.5879e-06 prot_Q9UUB4 → 5'-phosphoribosyl-4-(N-succinocarboxamide)-5-aminoimidazole + ADP + H+ + phosphate  (cytoplasm)
   Genes: ADE1 [PUR7_SCHPO]

16. adenylosuccinate lyase (AICAR) (No1) (r_0151No1)
   5'-phosphoribosyl-4-(N-succinocarboxamide)-5-aminoimidazole + 3.7037e-05 prot_O60105 → AICAR + fumarate  (cytoplasm)
   Genes: ADE13 [PUR8_SCHPO]

17. phosphoribosylaminoimidazolecarboxamide formyltransferase (arm) (arm_r_0912)
   10-formyl-THF + AICAR → pmet_r_0912  (cytoplasm)
   Genes: ADE16 [YLR028C] or ADE17 [PUR9_SCHPO]

18. phosphoribosylaminoimidazolecarboxamide formyltransferase (No1) (r_0912No1)
   3.23e-05 prot_P54113 + pmet_r_0912 → phosphoribosyl-formamido-carboxamide + THF  (cytoplasm)
   Genes: ADE16 [YLR028C]

19. inosine monophosphate cyclohydrolase (arm) (arm_r_0570)
   phosphoribosyl-formamido-carboxamide → pmet_r_0570  (cytoplasm)
   Genes: ADE16 [YLR028C] or ADE17 [PUR9_SCHPO]

20. inosine monophosphate cyclohydrolase (No1) (r_0570No1)
   pmet_r_0570 + 3.23e-05 prot_P54113 → H2O + IMP  (cytoplasm)
   Genes: ADE16 [YLR028C]

21. 5'-nucleotidase (IMP) (No1) (r_0077No1)
   H2O + IMP + 7.391e-07 prot_O14349 → inosine + phosphate  (cytoplasm)
   Genes: ISN1 [ISN1_SCHPO]

22. adenylosuccinate synthase (No1) (r_0153No1)
   GTP + IMP + L-aspartate + 5.0505e-05 prot_Q02787 → adenylo-succinate + GDP + 2 H+ + phosphate  (cytoplasm)
   Genes: ADE12 [PURA_SCHPO]

23. adenylosuccinate lyase (No1) (r_0152No1)
   adenylo-succinate + 3.7037e-05 prot_O60105 → AMP + fumarate  (cytoplasm)
   Genes: ADE13 [PUR8_SCHPO]

24. adenylosuccinate lyase (reversible) (No1) (r_0152_REVNo1)
   AMP + fumarate + 9.5785e-05 prot_O60105 → adenylo-succinate  (cytoplasm)
   Genes: ADE13 [PUR8_SCHPO]

25. IMP dehydrogenase (arm) (arm_r_0565)
   H2O + IMP + NAD → pmet_r_0565  (cytoplasm)
   Genes: IMD2 [YHR216W] or IMD3 [YLR432W] or IMD4 [IMDH_SCHPO]

26. IMP dehydrogenase (No1) (r_0565No1)
   pmet_r_0565 + 0.00011292 prot_P38697 → H+ + NADH + xanthosine-5-phosphate  (cytoplasm)
   Genes: IMD2 [YHR216W]

27. GMP synthase (No1) (r_0514No1)
   ATP + H2O + L-glutamine + xanthosine-5-phosphate + 0.00064599 prot_Q9P772 → AMP + diphosphate + GMP + 2 H+ + L-glutamate  (cytoplasm)
   Genes: GUA1 [GUAA_SCHPO]

28. guanylate kinase (No1) (r_0528No1)
   ATP + GMP + 7.0502e-07 prot_Q9P6I5 → ADP + GDP  (cytoplasm)
   Genes: GUK1 [KGUA_SCHPO]

29. guanylate kinase (GMP:dATP) (No1) (r_0529No1)
   dATP + GMP + 7.0502e-07 prot_Q9P6I5 → dADP + GDP  (cytoplasm)
   Genes: GUK1 [KGUA_SCHPO]

30. nucleoside diphosphate kinase (No1) (r_0796No1)
   ATP + dADP + 1.0522e-06 prot_P49740 → ADP + dATP  (cytoplasm)
   Genes: YNK1 [NDK_SCHPO]

31. guanylate kinase (GMP:dATP) (reversible) (No1) (r_0529_REVNo1)
   dADP + GDP + 7.0502e-07 prot_Q9P6I5 → dATP + GMP  (cytoplasm)
   Genes: GUK1 [KGUA_SCHPO]

32. IMP dehydrogenase (No2) (r_0565No2)
   pmet_r_0565 + 0.00011292 prot_P50095 → H+ + NADH + xanthosine-5-phosphate  (cytoplasm)
   Genes: IMD3 [YLR432W]

33. IMP dehydrogenase (No3) (r_0565No3)
   pmet_r_0565 + 0.00011292 prot_O14344 → H+ + NADH + xanthosine-5-phosphate  (cytoplasm)
   Genes: IMD4 [IMDH_SCHPO]

34. inosine monophosphate cyclohydrolase (reversible) (arm) (arm_r_0570_REV)
   H2O + IMP → pmet_r_0570_REV  (cytoplasm)
   Genes: ADE16 [YLR028C] or ADE17 [PUR9_SCHPO]

35. inosine monophosphate cyclohydrolase (reversible) (No1) (r_0570_REVNo1)
   3.23e-05 prot_P54113 + pmet_r_0570_REV → phosphoribosyl-formamido-carboxamide  (cytoplasm)
   Genes: ADE16 [YLR028C]

36. phosphoribosylaminoimidazolecarboxamide formyltransferase (reversible) (arm) (arm_r_0912_REV)
   phosphoribosyl-formamido-carboxamide + THF → pmet_r_0912_REV  (cytoplasm)
   Genes: ADE16 [YLR028C] or ADE17 [PUR9_SCHPO]

37. phosphoribosylaminoimidazolecarboxamide formyltransferase (reversible) (No1) (r_0912_REVNo1)
   3.23e-05 prot_P54113 + pmet_r_0912_REV → 10-formyl-THF + AICAR  (cytoplasm)
   Genes: ADE16 [YLR028C]

38. phosphoribosylaminoimidazolecarboxamide formyltransferase (reversible) (No2) (r_0912_REVNo2)
   3.23e-05 prot_O74928 + pmet_r_0912_REV → 10-formyl-THF + AICAR  (cytoplasm)
   Genes: ADE17 [PUR9_SCHPO]

39. inosine monophosphate cyclohydrolase (reversible) (No2) (r_0570_REVNo2)
   3.23e-05 prot_O74928 + pmet_r_0570_REV → phosphoribosyl-formamido-carboxamide  (cytoplasm)
   Genes: ADE17 [PUR9_SCHPO]

40. inosine monophosphate cyclohydrolase (No2) (r_0570No2)
   pmet_r_0570 + 3.23e-05 prot_O74928 → H2O + IMP  (cytoplasm)
   Genes: ADE17 [PUR9_SCHPO]

41. phosphoribosylaminoimidazolecarboxamide formyltransferase (No2) (r_0912No2)
   3.23e-05 prot_O74928 + pmet_r_0912 → phosphoribosyl-formamido-carboxamide + THF  (cytoplasm)
   Genes: ADE17 [PUR9_SCHPO]

42. phosphoribosylpyrophosphate synthetase (No2) (r_0916No2)
   pmet_r_0916 + 0.00042088 prot_P41831 + 0.00042088 prot_O94413 → AMP + H+ + PRPP  (cytoplasm)
   Genes: PRS1 [KPR1_SCHPO] and PRS4 [KPR2_SCHPO]

43. phosphoribosylpyrophosphate synthetase (No3) (r_0916No3)
   pmet_r_0916 + 0.00042088 prot_P38620 + 0.00042088 prot_P87171 → AMP + H+ + PRPP  (cytoplasm)
   Genes: PRS2 [YER099C] and PRS5 [KPR5_SCHPO]

44. phosphoribosylpyrophosphate synthetase (No4) (r_0916No4)
   pmet_r_0916 + 0.00042088 prot_O94413 + 0.00042088 prot_P87171 → AMP + H+ + PRPP  (cytoplasm)
   Genes: PRS4 [KPR2_SCHPO] and PRS5 [KPR5_SCHPO]

45. phosphopentomutase (reversible) (arm) (arm_r_0907_REV)
   ribose-5-phosphate → pmet_r_0907_REV  (cytoplasm)
   Genes: PGM1 [PGM_SCHPO] or PGM2 [YMR105C] or PRM15 [PGM3_SCHPO]

46. phosphopentomutase (reversible) (No1) (r_0907_REVNo1)
   0.00037538 prot_O74374 + pmet_r_0907_REV → alpha-D-ribose 1-phosphate(2-)  (cytoplasm)
   Genes: PGM1 [PGM_SCHPO]

47. guanosine phosphorylase (reversible) (No1) (r_0949_REVNo1)
   alpha-D-ribose 1-phosphate(2-) + guanine + 1.7581e-06 prot_Q9UTG1 → guanosine + phosphate  (cytoplasm)
   Genes: PNP1 [PNPH_SCHPO]

48. guanosine phosphorylase (No1) (r_0949No1)
   guanosine + phosphate + 4.7081e-06 prot_Q9UTG1 → alpha-D-ribose 1-phosphate(2-) + guanine  (cytoplasm)
   Genes: PNP1 [PNPH_SCHPO]

49. guanine deaminase (No1) (r_0526No1)
   guanine + H+ + H2O + 4.2801e-07 prot_Q07729 → 9H-xanthine + ammonium  (cytoplasm)
   Genes: GUD1 [YDL238C]

50. phosphopentomutase (reversible) (No2) (r_0907_REVNo2)
   0.00037538 prot_P37012 + pmet_r_0907_REV → alpha-D-ribose 1-phosphate(2-)  (cytoplasm)
   Genes: PGM2 [YMR105C]

51. phosphopentomutase (reversible) (No3) (r_0907_REVNo3)
   1.6057e-06 prot_O74478 + pmet_r_0907_REV → alpha-D-ribose 1-phosphate(2-)  (cytoplasm)
   Genes: PRM15 [PGM3_SCHPO]

52. phosphopentomutase (No2) (r_0907No2)
   0.00037538 prot_P37012 + pmet_r_0907 → ribose-5-phosphate  (cytoplasm)
   Genes: PGM2 [YMR105C]

53. phosphopentomutase (No3) (r_0907No3)
   pmet_r_0907 + 1.6057e-06 prot_O74478 → ribose-5-phosphate  (cytoplasm)
   Genes: PRM15 [PGM3_SCHPO]

54. adenosine deaminase (No1) (r_0140No1)
   adenosine + H+ + H2O + 2.073e-05 prot_Q9P6I7 → ammonium + inosine  (cytoplasm)
   Genes: AAH1 [ADE_SCHPO]

55. adenosine kinase (No1) (r_0142No1)
   adenosine + ATP + 1.0893e-05 prot_P78825 → ADP + AMP + H+  (cytoplasm)
   Genes: ADO1 [ADK_SCHPO]

56. adenosine monophosphate deaminase (No1) (r_0143No1)
   AMP + H+ + H2O + 5.8492e-07 prot_P50998 → ammonium + IMP  (cytoplasm)
   Genes: AMD1 [AMPD_SCHPO]

57. adenylate cyclase (No1) (r_0147No1)
   ATP + 8.1699e-06 prot_P14605 → 3',5'-cyclic AMP + diphosphate  (cytoplasm)
   Genes: CYR1 [CYAA_SCHPO]

58. 3',5'-cyclic-nucleotide phosphodiesterase (No1) (r_0033No1)
   3',5'-cyclic AMP + H2O + 1.3228e-05 prot_P36599 → AMP + H+  (cytoplasm)
   Genes: PDE1 [PDE1_SCHPO]

59. adenylate kinase (arm) (arm_r_0148)
   AMP + ATP → pmet_r_0148  (cytoplasm)
   Genes: FAP7 [KAD6_SCHPO] or ADK1 [KAD2_SCHPO]

60. adenylate kinase (No1) (r_0148No1)
   pmet_r_0148 + 5.5556e-06 prot_Q9UU88 → 2 ADP  (cytoplasm)
   Genes: FAP7 [KAD6_SCHPO]

61. adenylate kinase (No2) (r_0148No2)
   pmet_r_0148 + 5.5556e-06 prot_P33075 → 2 ADP  (cytoplasm)
   Genes: ADK1 [KAD2_SCHPO]

62. ATP adenylyltransferase (No1) (r_0223No1)
   ADP + GTP + H+ + 2.8935e-06 prot_P16550 → P1-(5'-adenosyl),P4-(5'-guanosyl) tetraphosphate + phosphate  (cytoplasm)
   Genes: APA1 [YCL050C]

63. ATP adenylyltransferase (No1) (r_0224No1)
   GDP + GTP + H+ + 2.8935e-06 prot_P16550 → P(1),P(4)-bis(5'-guanosyl) tetraphosphate + phosphate  (cytoplasm)
   Genes: APA1 [YCL050C]

64. ATPase, cytosolic (No1) (r_0227No1)
   ATP [cytoplasm] + H2O [cytoplasm] + 3.23e-07 prot_Q9USP2 [cytoplasm] → ADP [cytoplasm] + H+ [extracellular] + phosphate [cytoplasm]
   Genes: YND1 [YND1_SCHPO]

65. deoxyadenosine deaminase (No1) (r_0328No1)
   2'-deoxyadenosine + H+ + H2O + 2.073e-05 prot_Q9P6I7 → 2'-deoxyinosine + ammonium  (cytoplasm)
   Genes: AAH1 [ADE_SCHPO]

66. nucleoside diphosphatase (No1) (r_0788No1)
   ADP + H2O + 3.5935e-06 prot_Q9USP2 → AMP + H+ + phosphate  (cytoplasm)
   Genes: YND1 [YND1_SCHPO]

67. nucleoside diphosphatase (No1) (r_0789No1)
   GDP + H2O + 2.6787e-06 prot_Q9USP2 → GMP + H+ + phosphate  (cytoplasm)
   Genes: YND1 [YND1_SCHPO]

68. nucleoside diphosphatase (No1) (r_0790No1)
   H2O + UDP + 3.4336e-06 prot_Q9USP2 → H+ + phosphate + UMP  (cytoplasm)
   Genes: YND1 [YND1_SCHPO]

69. nucleoside diphosphate kinase (No1) (r_0799No1)
   ATP + dTDP + 2.0886e-05 prot_P49740 → ADP + dTTP  (cytoplasm)
   Genes: YNK1 [NDK_SCHPO]

70. nucleoside diphosphate kinase (No1) (r_0800No1)
   ATP + GDP + 1.0522e-06 prot_P49740 → ADP + GTP  (cytoplasm)
   Genes: YNK1 [NDK_SCHPO]

71. nucleoside triphosphatase (arm) (arm_r_0804)
   GTP + H2O → pmet_r_0804  (cytoplasm)
   Genes: FUN12 [IF2P_SCHPO] or DNM1 [DNM1_SCHPO] or YND1 [YND1_SCHPO]

72. nucleoside triphosphatase (No1) (r_0804No1)
   pmet_r_0804 + 3.1566e-05 prot_Q10251 → GDP + H+ + phosphate  (cytoplasm)
   Genes: FUN12 [IF2P_SCHPO]

73. nucleoside triphosphatase (No2) (r_0804No2)
   pmet_r_0804 + 8.9606e-05 prot_Q09748 → GDP + H+ + phosphate  (cytoplasm)
   Genes: DNM1 [DNM1_SCHPO]

74. nucleoside triphosphatase (No3) (r_0804No3)
   3.4336e-06 prot_Q9USP2 + pmet_r_0804 → GDP + H+ + phosphate  (cytoplasm)
   Genes: YND1 [YND1_SCHPO]

75. nucleoside-diphosphate kinase (ATP:UDP) (No1) (r_0811No1)
   ATP + UDP + 1.0522e-06 prot_P49740 → ADP + UTP  (cytoplasm)
   Genes: YNK1 [NDK_SCHPO]

76. nucleoside triphosphatase (No1) (r_0805No1)
   H2O + UTP + 2.6864e-06 prot_Q9USP2 → H+ + phosphate + UDP  (cytoplasm)
   Genes: YND1 [YND1_SCHPO]

77. purine-nucleoside phosphorylase (No1) (r_0943No1)
   nicotinamide ribose + phosphate + 4.9603e-06 prot_Q09816 + 4.9603e-06 prot_Q10314 + 4.9603e-06 prot_Q9UTG1 → alpha-D-ribose 1-phosphate(2-) + H+ + nicotinamide  (cytoplasm)
   Genes: URH1 [YD62_SCHPO] and MEU1 [MTAP_SCHPO] and PNP1 [PNPH_SCHPO]

78. pyruvate kinase (arm) (arm_r_0962)
   ADP + H+ + phosphoenolpyruvate → pmet_r_0962  (cytoplasm)
   Genes: CDC19 [YAL038W] or PYK2 [KPYK_SCHPO]

79. pyruvate kinase (No1) (r_0962No1)
   pmet_r_0962 + 1.1973e-06 prot_P00549 → ATP + pyruvate  (cytoplasm)
   Genes: CDC19 [YAL038W]

80. pyruvate kinase (No2) (r_0962No2)
   pmet_r_0962 + 1.1973e-06 prot_Q10208 → ATP + pyruvate  (cytoplasm)
   Genes: PYK2 [KPYK_SCHPO]

81. ribonucleotide reductase (arm) (arm_r_0974)
   ADP + TRX1 → pmet_r_0974  (cytoplasm)
   Genes: RNR1 [RIR1_SCHPO] or RNR3 [YIL066C] or RNR2 [RIR2_SCHPO]

82. ribonucleotide reductase (No1) (r_0974No1)
   pmet_r_0974 + 0.00095785 prot_P36602 → dADP + H2O + TRX1 disulphide  (cytoplasm)
   Genes: RNR1 [RIR1_SCHPO]

83. ribonucleotide reductase (No2) (r_0974No2)
   pmet_r_0974 + 0.00095785 prot_P21672 → dADP + H2O + TRX1 disulphide  (cytoplasm)
   Genes: RNR3 [YIL066C]

84. ribonucleotide reductase (No3) (r_0974No3)
   pmet_r_0974 + 0.00095785 prot_P36603 → dADP + H2O + TRX1 disulphide  (cytoplasm)
   Genes: RNR2 [RIR2_SCHPO]

85. ribonucleotide reductase (arm) (arm_r_0975)
   ADP + TRX1 → pmet_r_0975  (nucleus)
   Genes: RNR1 [RIR1_SCHPO] or RNR3 [YIL066C] or RNR2 [RIR2_SCHPO]

86. ribonucleotide reductase (No1) (r_0975No1)
   0.00095785 prot_P36602 [cytoplasm] + pmet_r_0975 [nucleus] → dADP [nucleus] + H2O [nucleus] + TRX1 disulphide [nucleus]
   Genes: RNR1 [RIR1_SCHPO]

87. ribonucleotide reductase (No2) (r_0975No2)
   0.00095785 prot_P21672 [cytoplasm] + pmet_r_0975 [nucleus] → dADP [nucleus] + H2O [nucleus] + TRX1 disulphide [nucleus]
   Genes: RNR3 [YIL066C]

88. ribonucleotide reductase (No3) (r_0975No3)
   0.00095785 prot_P36603 [cytoplasm] + pmet_r_0975 [nucleus] → dADP [nucleus] + H2O [nucleus] + TRX1 disulphide [nucleus]
   Genes: RNR2 [RIR2_SCHPO]

89. ribonucleotide reductase (arm) (arm_r_0977)
   CDP + TRX1 → pmet_r_0977  (nucleus)
   Genes: RNR1 [RIR1_SCHPO] or RNR3 [YIL066C] or RNR2 [RIR2_SCHPO]

90. ribonucleotide reductase (No1) (r_0977No1)
   0.00095785 prot_P36602 [cytoplasm] + pmet_r_0977 [nucleus] → dCDP [nucleus] + H2O [nucleus] + TRX1 disulphide [nucleus]
   Genes: RNR1 [RIR1_SCHPO]

91. ribonucleotide reductase (No2) (r_0977No2)
   0.00095785 prot_P21672 [cytoplasm] + pmet_r_0977 [nucleus] → dCDP [nucleus] + H2O [nucleus] + TRX1 disulphide [nucleus]
   Genes: RNR3 [YIL066C]

92. ribonucleotide reductase (No3) (r_0977No3)
   0.00095785 prot_P36603 [cytoplasm] + pmet_r_0977 [nucleus] → dCDP [nucleus] + H2O [nucleus] + TRX1 disulphide [nucleus]
   Genes: RNR2 [RIR2_SCHPO]

93. ribonucleotide reductase (arm) (arm_r_0978)
   GDP + TRX1 → pmet_r_0978  (cytoplasm)
   Genes: RNR1 [RIR1_SCHPO] or RNR3 [YIL066C] or RNR2 [RIR2_SCHPO]

94. ribonucleotide reductase (No1) (r_0978No1)
   0.00095785 prot_P36602 + pmet_r_0978 → dGDP + H2O + TRX1 disulphide  (cytoplasm)
   Genes: RNR1 [RIR1_SCHPO]

95. nucleoside diphosphate kinase (No1) (r_0798No1)
   ATP + dGDP + 1.0522e-06 prot_P49740 → ADP + dGTP  (cytoplasm)
   Genes: YNK1 [NDK_SCHPO]

96. deoxyguanylate kinase (dGMP:ATP) (reversible) (No1) (r_0330_REVNo1)
   ADP + dGDP + 7.0502e-07 prot_Q9P6I5 → ATP + dGMP  (cytoplasm)
   Genes: GUK1 [KGUA_SCHPO]

97. deoxyguanylate kinase (dGMP:ATP) (No1) (r_0330No1)
   ATP + dGMP + 3.0864e-06 prot_Q9P6I5 → ADP + dGDP  (cytoplasm)
   Genes: GUK1 [KGUA_SCHPO]

98. ribonucleotide reductase (No2) (r_0978No2)
   0.00095785 prot_P21672 + pmet_r_0978 → dGDP + H2O + TRX1 disulphide  (cytoplasm)
   Genes: RNR3 [YIL066C]

99. ribonucleotide reductase (No3) (r_0978No3)
   0.00095785 prot_P36603 + pmet_r_0978 → dGDP + H2O + TRX1 disulphide  (cytoplasm)
   Genes: RNR2 [RIR2_SCHPO]

100. ribonucleotide reductase (arm) (arm_r_0979)
   GDP + TRX1 → pmet_r_0979  (nucleus)
   Genes: RNR1 [RIR1_SCHPO] or RNR3 [YIL066C] or RNR2 [RIR2_SCHPO]

101. ribonucleotide reductase (No1) (r_0979No1)
   0.00095785 prot_P36602 [cytoplasm] + pmet_r_0979 [nucleus] → dGDP [nucleus] + H2O [nucleus] + TRX1 disulphide [nucleus]
   Genes: RNR1 [RIR1_SCHPO]

102. ribonucleotide reductase (No2) (r_0979No2)
   0.00095785 prot_P21672 [cytoplasm] + pmet_r_0979 [nucleus] → dGDP [nucleus] + H2O [nucleus] + TRX1 disulphide [nucleus]
   Genes: RNR3 [YIL066C]

103. ribonucleotide reductase (No3) (r_0979No3)
   0.00095785 prot_P36603 [cytoplasm] + pmet_r_0979 [nucleus] → dGDP [nucleus] + H2O [nucleus] + TRX1 disulphide [nucleus]
   Genes: RNR2 [RIR2_SCHPO]

104. sulfate adenylyltransferase (No1) (r_1025No1)
   ATP + H+ + sulphate + 1.1384e-05 prot_P78937 → 5'-adenylyl sulfate + diphosphate  (cytoplasm)
   Genes: MET3 [MET3_SCHPO]

105. adenylyl-sulfate kinase (No1) (r_0154No1)
   5'-adenylyl sulfate + ATP + 6.3131e-05 prot_Q9P7G9 → 3'-phospho-5'-adenylyl sulfate + ADP + H+  (cytoplasm)
   Genes: MET14 [KAPS_SCHPO]

106. sulfate adenylyltransferase (ADP) (No1) (r_1026No1)
   ADP + H+ + sulphate + 2.8935e-06 prot_P16550 → 5'-adenylyl sulfate + phosphate  (cytoplasm)
   Genes: APA1 [YCL050C]

107. Ap4A hydrolase (reversible) (No1) (r_0204_REVNo1)
   2 ADP + 2 H+ + 1.0288e-05 prot_P49776 → H2O + P(1),P(4)-bis(5'-adenosyl) tetraphosphate  (cytoplasm)
   Genes: HNT2 [APH1_SCHPO]

108. Ap4A hydrolase (No1) (r_0204No1)
   H2O + P(1),P(4)-bis(5'-adenosyl) tetraphosphate + 1.0288e-05 prot_P49776 → 2 ADP + 2 H+  (cytoplasm)
   Genes: HNT2 [APH1_SCHPO]

109. allantoate amidinohydrolase (No1) (r_0189No1)
   allantoate + H2O + 3.7037e-07 prot_Q09913 → urea + ureidoglycolic acid  (cytoplasm)
   Genes: DAL2 [ALLC_SCHPO]

110. allantoate amidinohydrolase (reversible) (No1) (r_0189_REVNo1)
   urea + ureidoglycolic acid + 3.7037e-07 prot_Q09913 → allantoate + H2O  (cytoplasm)
   Genes: DAL2 [ALLC_SCHPO]

111. ureidoglycolate hydrolase (No1) (r_1076No1)
   2 H+ + H2O + ureidoglycolic acid + 0.015432 prot_O13843 → 2 ammonium + carbon dioxide + glyoxylate  (cytoplasm)
   Genes: DAL3 [ALLA_SCHPO]

112. nucleoside diphosphatase (No1) (r_0792No1)
   CDP + H2O + 9.201e-08 prot_Q9USP2 → CMP + H+ + phosphate  (cytoplasm)
   Genes: YND1 [YND1_SCHPO]

113. nucleoside diphosphatase (No1) (r_0793No1)
   H2O + IDP + 3.4766e-06 prot_Q9USP2 → H+ + IMP + phosphate  (cytoplasm)
   Genes: YND1 [YND1_SCHPO]

114. nucleoside diphosphate kinase (No1) (r_0795No1)
   ATP + CDP + 1.0522e-06 prot_P49740 → ADP + CTP  (cytoplasm)
   Genes: YNK1 [NDK_SCHPO]

115. nucleoside triphosphatase (No1) (r_0806No1)
   CTP + H2O + 9.201e-08 prot_Q9USP2 → CDP + H+ + phosphate  (cytoplasm)
   Genes: YND1 [YND1_SCHPO]

116. ribonucleotide reductase (arm) (arm_r_0976)
   CDP + TRX1 → pmet_r_0976  (cytoplasm)
   Genes: RNR1 [RIR1_SCHPO] or RNR3 [YIL066C] or RNR2 [RIR2_SCHPO]

117. ribonucleotide reductase (No1) (r_0976No1)
   0.00095785 prot_P36602 + pmet_r_0976 → dCDP + H2O + TRX1 disulphide  (cytoplasm)
   Genes: RNR1 [RIR1_SCHPO]

118. nucleoside diphosphate kinase (No1) (r_0797No1)
   ATP + dCDP + 1.0522e-06 prot_P49740 → ADP + dCTP  (cytoplasm)
   Genes: YNK1 [NDK_SCHPO]

119. ribonucleotide reductase (No2) (r_0976No2)
   0.00095785 prot_P21672 + pmet_r_0976 → dCDP + H2O + TRX1 disulphide  (cytoplasm)
   Genes: RNR3 [YIL066C]

120. ribonucleotide reductase (No3) (r_0976No3)
   0.00095785 prot_P36603 + pmet_r_0976 → dCDP + H2O + TRX1 disulphide  (cytoplasm)
   Genes: RNR2 [RIR2_SCHPO]

121. nucleoside diphosphate kinase (No1) (r_0801No1)
   ATP + IDP + 1.0522e-06 prot_P49740 → ADP + ITP  (cytoplasm)
   Genes: YNK1 [NDK_SCHPO]

122. nucleoside triphosphatase (No1) (r_0807No1)
   H2O + ITP + 2.638e-06 prot_Q9USP2 → H+ + IDP + phosphate  (cytoplasm)
   Genes: YND1 [YND1_SCHPO]

123. nucleoside diphosphate kinase (No1) (r_0802No1)
   ATP + dIDP + 1.0522e-06 prot_P49740 → ADP + dITP  (cytoplasm)
   Genes: YNK1 [NDK_SCHPO]

124. nucleoside diphosphate kinase (reversible) (No1) (r_0802_REVNo1)
   ADP + dITP + 2.0886e-05 prot_P49740 → ATP + dIDP  (cytoplasm)
   Genes: YNK1 [NDK_SCHPO]

125. nucleoside diphosphate kinase (No1) (r_0803No1)
   ATP + dUDP + 1.0522e-06 prot_P49740 → ADP + dUTP  (cytoplasm)
   Genes: YNK1 [NDK_SCHPO]

126. nucleoside diphosphate kinase (reversible) (No1) (r_0803_REVNo1)
   ADP + dUTP + 2.0886e-05 prot_P49740 → ATP + dUDP  (cytoplasm)
   Genes: YNK1 [NDK_SCHPO]

127. phosphoglucomutase (arm) (arm_r_0888)
   D-glucose 6-phosphate → pmet_r_0888  (cytoplasm)
   Genes: PGM2 [YMR105C] or PGM1 [PGM_SCHPO]

128. phosphoglucomutase (No1) (r_0888No1)
   pmet_r_0888 + 0.00037538 prot_P37012 → D-glucose 1-phosphate  (cytoplasm)
   Genes: PGM2 [YMR105C]

129. phosphoglucomutase (reversible) (arm) (arm_r_0888_REV)
   D-glucose 1-phosphate → pmet_r_0888_REV  (cytoplasm)
   Genes: PGM2 [YMR105C] or PGM1 [PGM_SCHPO]

130. phosphoglucomutase (reversible) (No1) (r_0888_REVNo1)
   0.00037538 prot_P37012 + pmet_r_0888_REV → D-glucose 6-phosphate  (cytoplasm)
   Genes: PGM2 [YMR105C]

131. phosphoglucomutase (reversible) (No2) (r_0888_REVNo2)
   0.00037538 prot_O74374 + pmet_r_0888_REV → D-glucose 6-phosphate  (cytoplasm)
   Genes: PGM1 [PGM_SCHPO]

132. phosphoglucomutase (No2) (r_0888No2)
   pmet_r_0888 + 0.00037538 prot_O74374 → D-glucose 1-phosphate  (cytoplasm)
   Genes: PGM1 [PGM_SCHPO]

133. guanosine phosphorylase (No1) (r_0950No1)
   guanosine [mitochondrion] + phosphate [mitochondrion] + 4.7081e-06 prot_Q9UTG1 [cytoplasm] → alpha-D-ribose 1-phosphate(2-) [mitochondrion] + guanine [mitochondrion]
   Genes: PNP1 [PNPH_SCHPO]

134. guanosine phosphorylase (reversible) (No1) (r_0950_REVNo1)
   alpha-D-ribose 1-phosphate(2-) [mitochondrion] + guanine [mitochondrion] + 1.7581e-06 prot_Q9UTG1 [cytoplasm] → guanosine [mitochondrion] + phosphate [mitochondrion]
   Genes: PNP1 [PNPH_SCHPO]